# "development > unspecified;cell > motility

Organism: Chlamydomonas reinhardtii
Source: MapMan bin assignment (MapMan 3, JGI v5.5)

"development > unspecified;cell > motility > eukaryotes (3):
CHLRE_12g489750v5, CHLRE_10g434600v5, CHLRE_02g115250v5

Parent bin: development > unspecified;cell
Child terms with annotated genes: "development > unspecified;cell > motility > eukaryotes (3)
